Entner-Doudoroff pathway in Sulfitobacter mediterraneus

Class: Carbohydrate metabolism. Proteins placed by automatic annotation (unreviewed entries).

Member: phosphogluconate dehydratase (EC 4.2.1.12). Genes: edd (PM02_17045, A0A061SJE3)
  6-phospho-D-gluconate = 2-dehydro-3-deoxy-6-phospho-D-gluconate + H2O [RHEA:17277]
